Organism: Nycticryphes semicollaris. Proteins placed by automatic annotation (unreviewed entries).

Member: NADP-retinol dehydrogenase (EC 1.1.1.300). Genes: Rdh10 (NYCSEM_R01686, A0A7L1HNB8)
  all-trans-retinol + NADP(+) = all-trans-retinal + NADPH + H(+) [RHEA:25033]

Pathway: retinol metabolism (cofactor metabolism) in Nycticryphes semicollaris.
